One subsystem of AGORA2 Desulfovibrio sp 3 1 syn3, a genome-scale metabolic model of Desulfovibrio sp 3 1 syn3, version 2.01: 11 reactions and 11 genes.

- ATP + 5-Phospho-alpha-D-ribose 1-diphosphate => Diphosphate + 1-(5-Phosphoribosyl)-ATP in the cytosol. ATP phosphoribosyltransferase (EC 2.4.2.17), encoded by 457398.5.94_1.peg. MetaNetX MNXR68424.
- Water + 1-(5-Phosphoribosyl)-ATP => proton + Diphosphate + 1-(5-Phosphoribosyl)-AMP in the cytosol. phosphoribosyl-ATP pyrophosphatase (EC 3.6.1.31), encoded by 457398.5.peg.93. MetaNetX MNXR4426.
- Water + 1-(5-Phosphoribosyl)-AMP => 1-(5-Phosphoribosyl)-5-[(5-phosphoribosylamino)methylideneamino]imidazole-4-carboxamide in the cytosol. phosphoribosyl-AMP cyclohydrolase (EC 3.5.4.19), encoded by 457398.5.93_5.peg. MetaNetX MNXR4424.
- 1-(5-Phosphoribosyl)-5-[(5-phosphoribosylamino)methylideneamino]imidazole-4-carboxamide <=> 5-[(5-phospho-1-deoxyribulos-1-ylamino)methylideneamino]-1-(5-phosphoribosyl)imidazole-4-carboxamide in the cytosol. 1-(5-phosphoribosyl)-5-[(5-phosphoribosylamino)methylideneamino)imidazole-4-carboxamide isomerase (EC 5.3.1.16), encoded by 457398.5.2743_6.peg. MetaNetX MNXR4439.
- L-glutamine + 5-[(5-phospho-1-deoxyribulos-1-ylamino)methylideneamino]-1-(5-phosphoribosyl)imidazole-4-carboxamide => 5-Amino-1-(5-Phospho-D-ribosyl)imidazole-4-carboxamide + D-erythro-1-(Imidazol-4-yl)glycerol 3-phosphate + L-glutamate + proton in the cytosol. Imidazole-glycerol-3-phosphate synthase (EC 2.4.2.-), encoded by 457398.5.554_7.peg. MetaNetX MNXR31741.
- D-erythro-1-(Imidazol-4-yl)glycerol 3-phosphate => Water + 3-(Imidazol-4-yl)-2-oxopropyl phosphate in the cytosol. imidazoleglycerol-phosphate dehydratase (EC 4.2.1.19), encoded by 457398.5.2741_8.peg. MetaNetX MNXR3090.
- 2-Oxoglutarate + L-Histidinol phosphate <=> L-glutamate + 3-(Imidazol-4-yl)-2-oxopropyl phosphate in the cytosol. Histidinol-phosphate aminotransferase (EC 2.6.1.9), encoded by 457398.5.727_9.peg. MetaNetX MNXR31722.
- Water + L-Histidinol phosphate => L-Histidinol + hydrogenphosphate in the cytosol. histidinol-phosphatase (EC 3.1.3.15), encoded by 457398.5.17_11.peg or 457398.5.89_11.peg. MetaNetX MNXR2969.
- Water + L-Histidinol + 2 Nicotinamide adenine dinucleotide => 3 proton + L-histidine + 2 Nicotinamide adenine dinucleotide - reduced in the cytosol. histidinol dehydrogenase (EC 1.1.1.23), encoded by 457398.5.2003_15.peg. MetaNetX MNXR2968.
- L-Histidinol + Nicotinamide adenine dinucleotide <=> proton + L-Histidinal + Nicotinamide adenine dinucleotide - reduced in the cytosol. L-histidinol:NAD+ oxidoreductase, encoded by 457398.5.peg.2003. MetaNetX MNXR58251.
- Water + L-Histidinal + Nicotinamide adenine dinucleotide => 2 proton + L-histidine + Nicotinamide adenine dinucleotide - reduced in the cytosol. L-histidinal:NAD+ oxidoreductase, encoded by 457398.5.peg.2003. MetaNetX MNXR59227.

Genes: 457398.5.94_1.peg, 457398.5.2003_15.peg, 457398.5.peg.2003, 457398.5.17_11.peg, 457398.5.89_11.peg, 457398.5.727_9.peg, 457398.5.554_7.peg, 457398.5.2741_8.peg, 457398.5.93_5.peg, 457398.5.peg.93, 457398.5.2743_6.peg

Subsystem: Histidine metabolism